UMP biosynthesis via de novo pathway in Anseongella ginsenosidimutans

Class: Pyrimidine metabolism. Proteins placed by automatic annotation (unreviewed entries).

Sub-pathway: (S)-dihydroorotate from bicarbonate
Step 1 of 3: carbamoyl-phosphate synthase (glutamine-hydrolyzing) (EC 6.3.5.5); glutaminase (EC 3.5.1.2). Genes: carA (EDD80_108115, A0A4R3KPM1)
  hydrogencarbonate + L-glutamine + 2 ATP + H2O = carbamoyl phosphate + L-glutamate + 2 ADP + phosphate + 2 H(+) [RHEA:18633]
  L-glutamine + H2O = L-glutamate + NH4(+) [RHEA:15889]
Step 2 of 3: aspartate carbamoyltransferase (EC 2.1.3.2). Genes: pyrB (EDD80_11262, A0A4R3KN00)
  carbamoyl phosphate + L-aspartate = N-carbamoyl-L-aspartate + phosphate + H(+) [RHEA:20013]

Sub-pathway: orotate from (S)-dihydroorotate (quinone route)
Step 1 of 1: dihydroorotate dehydrogenase (quinone) (EC 1.3.5.2). Genes: pyrD (EDD80_10533, A0A4R3KQR0)
  (S)-dihydroorotate + a quinone = orotate + a quinol [RHEA:30187]

Sub-pathway: UMP from orotate
Step 1 of 2: orotate phosphoribosyltransferase (EC 2.4.2.10). Genes: pyrE (EDD80_10470, A0A4R3KSB8)
  orotidine 5'-phosphate + diphosphate = orotate + 5-phospho-alpha-D-ribose 1-diphosphate [RHEA:10380]
Step 2 of 2: orotidine-5'-phosphate decarboxylase (EC 4.1.1.23). Genes: EDD80_10974 (A0A4R3KP15)
  orotidine 5'-phosphate + H(+) = UMP + CO2 [RHEA:11596]

Not placed at a step:
Other members. Genes: EDD80_101412 (A0A4V2UUC9)
